Fatty acid synthesis in Shigella flexneri 5a str M90T (part 2 of 2)
Subsystem of AGORA2 Shigella flexneri 5a str M90T, a genome-scale metabolic model of Shigella flexneri 5a str M90T, version 2.01. It holds 127 reactions and 9 genes.

63. 4-methyl-3-hydroxy-hexanoyl-ACP hydro-lyase, EC 4.2.1.59
   4-methyl-3-hydroxy-hexanoyl-ACP => 4-methyl-trans-hex-2-enoyl-ACP + Water  (cytosol)

64. 4-methyl-trans-hex-2-enoyl-ACPNAD+ oxidoreductase (A-specific), EC 1.3.1.9
   4-methyl-trans-hex-2-enoyl-ACP + proton + Nicotinamide adenine dinucleotide - reduced => 4-methyl-hexanoyl-ACP + Nicotinamide adenine dinucleotide  (cytosol)
   Genes: Shigella_flexneri_5a_str_M90T__.RAST.CDS.2069

65. 4-methyl-hexanoyl-ACPmalonyl-[acyl-carrier-protein] C-acyltransferase (decarboxylating), EC 2.3.1.41
   4-methyl-hexanoyl-ACP + proton + Malonyl-[acyl-carrier protein] => 6-methyl-3-oxo-octanoyl-ACP + acyl carrier protein + Carbon dioxide  (cytosol)
   Genes: Shigella_flexneri_5a_str_M90T__.RAST.CDS.2294 and Shigella_flexneri_5a_str_M90T__.RAST.CDS.2298

66. 6-methyl-3-oxo-octanoyl-ACPNADP+ oxidoreductase, EC 1.1.1.100
   6-methyl-3-oxo-octanoyl-ACP + proton + Nicotinamide adenine dinucleotide phosphate - reduced <=> 6-methyl-3-hydroxy-octanoyl-ACP + Nicotinamide adenine dinucleotide phosphate  (cytosol)
   Genes: Shigella_flexneri_5a_str_M90T__.RAST.CDS.3721 or Shigella_flexneri_5a_str_M90T__.RAST.CDS.2296

67. 6-methyl-3-hydroxy-octanoyl-ACP hydro-lyase, EC 4.2.1.59
   6-methyl-3-hydroxy-octanoyl-ACP => 6-methyl-trans-oct-2-enoyl-ACP + Water  (cytosol)

68. 6-methyl-trans-oct-2-enoyl-ACPNAD+ oxidoreductase (A-specific), EC 1.3.1.9
   6-methyl-trans-oct-2-enoyl-ACP + proton + Nicotinamide adenine dinucleotide - reduced => 6-methyl-octanoyl-ACP + Nicotinamide adenine dinucleotide  (cytosol)
   Genes: Shigella_flexneri_5a_str_M90T__.RAST.CDS.2069

69. 6-methyl-octanoyl-ACPmalonyl-[acyl-carrier-protein] C-acyltransferase (decarboxylating), EC 2.3.1.41
   6-methyl-octanoyl-ACP + proton + Malonyl-[acyl-carrier protein] => 8-methyl-3-oxo-decanoyl-ACP + acyl carrier protein + Carbon dioxide  (cytosol)
   Genes: Shigella_flexneri_5a_str_M90T__.RAST.CDS.2298 and Shigella_flexneri_5a_str_M90T__.RAST.CDS.2294

70. 8-methyl-3-oxo-decanoyl-ACPNADP+ oxidoreductase, EC 1.1.1.100
   8-methyl-3-oxo-decanoyl-ACP + proton + Nicotinamide adenine dinucleotide phosphate - reduced <=> 8-methyl-3-hydroxy-decanoyl-ACP + Nicotinamide adenine dinucleotide phosphate  (cytosol)
   Genes: Shigella_flexneri_5a_str_M90T__.RAST.CDS.3721 or Shigella_flexneri_5a_str_M90T__.RAST.CDS.2296

71. 8-methyl-3-hydroxy-decanoyl-ACP hydro-lyase, EC 4.2.1.59
   8-methyl-3-hydroxy-decanoyl-ACP => 8-methyl-trans-dec-2-enoyl-ACP + Water  (cytosol)

72. 8-methyl-trans-dec-2-enoyl-ACPNAD+ oxidoreductase (A-specific), EC 1.3.1.9
   8-methyl-trans-dec-2-enoyl-ACP + proton + Nicotinamide adenine dinucleotide - reduced => 8-methyl-decanoyl-ACP + Nicotinamide adenine dinucleotide  (cytosol)
   Genes: Shigella_flexneri_5a_str_M90T__.RAST.CDS.2069

73. 8-methyl-decanoyl-ACPmalonyl-[acyl-carrier-protein] C-acyltransferase (decarboxylating), EC 2.3.1.41
   8-methyl-decanoyl-ACP + proton + Malonyl-[acyl-carrier protein] => 10-methyl-3-oxo-dodecanoyl-ACP + acyl carrier protein + Carbon dioxide  (cytosol)
   Genes: Shigella_flexneri_5a_str_M90T__.RAST.CDS.2294 and Shigella_flexneri_5a_str_M90T__.RAST.CDS.2298

74. 10-methyl-3-oxo-dodecanoyl-ACPNADP+ oxidoreductase, EC 1.1.1.100
   10-methyl-3-oxo-dodecanoyl-ACP + proton + Nicotinamide adenine dinucleotide phosphate - reduced <=> 10-methyl-3-hydroxy-dodecanoyl-ACP + Nicotinamide adenine dinucleotide phosphate  (cytosol)
   Genes: Shigella_flexneri_5a_str_M90T__.RAST.CDS.3721 or Shigella_flexneri_5a_str_M90T__.RAST.CDS.2296

75. 10-methyl-3-hydroxy-dodecanoyl-ACP hydro-lyase, EC 4.2.1.59
   10-methyl-3-hydroxy-dodecanoyl-ACP => 10-methyl-trans-dodec-2-enoyl-ACP + Water  (cytosol)

76. 10-methyl-trans-dodec-2-enoyl-ACPNAD+ oxidoreductase (A-specific), EC 1.3.1.9
   10-methyl-trans-dodec-2-enoyl-ACP + proton + Nicotinamide adenine dinucleotide - reduced => 10-methyl-dodecanoyl-ACP + Nicotinamide adenine dinucleotide  (cytosol)
   Genes: Shigella_flexneri_5a_str_M90T__.RAST.CDS.2069

77. 4-methyl-pentanoyl-ACPmalonyl-[acyl-carrier-protein] C-acyltransferase (decarboxylating), EC 2.3.1.41
   4-methyl-pentanoyl-ACP + proton + Malonyl-[acyl-carrier protein] => 6-methyl-3-oxo-heptanoyl-ACP + acyl carrier protein + Carbon dioxide  (cytosol)
   Genes: Shigella_flexneri_5a_str_M90T__.RAST.CDS.2294 and Shigella_flexneri_5a_str_M90T__.RAST.CDS.2298

78. 6-methyl-3-oxo-heptanoyl-ACPNADP+ oxidoreductase, EC 1.1.1.100
   6-methyl-3-oxo-heptanoyl-ACP + proton + Nicotinamide adenine dinucleotide phosphate - reduced <=> 6-methyl-3-hydroxy-heptanoyl-ACP + Nicotinamide adenine dinucleotide phosphate  (cytosol)
   Genes: Shigella_flexneri_5a_str_M90T__.RAST.CDS.3721 or Shigella_flexneri_5a_str_M90T__.RAST.CDS.2296

79. 3-oxoacyl-[acyl-carrier-protein] synthase (n-C6:0), EC 2.3.1.41
   Butyryl-ACP (n-C4:0ACP) + proton + Malonyl-[acyl-carrier protein] => 3-Oxohexanoyl-[acyl-carrier protein] + acyl carrier protein + Carbon dioxide  (cytosol)
   Genes: (Shigella_flexneri_5a_str_M90T__.RAST.CDS.2298 and Shigella_flexneri_5a_str_M90T__.RAST.CDS.2294) or Shigella_flexneri_5a_str_M90T__.RAST.CDS.819

80. 3-oxoacyl-[acyl-carrier-protein] reductase (n-C6:0), EC 1.1.1.100
   3-Oxohexanoyl-[acyl-carrier protein] + proton + Nicotinamide adenine dinucleotide phosphate - reduced <=> (R)-3-Hydroxyhexanoyl-[acyl-carrier protein] + Nicotinamide adenine dinucleotide phosphate  (cytosol)
   Genes: Shigella_flexneri_5a_str_M90T__.RAST.CDS.3721 or Shigella_flexneri_5a_str_M90T__.RAST.CDS.2296

81. 3-hydroxyacyl-[acyl-carrier-protein] dehydratase (n-C6:0), EC 4.2.1.59
   (R)-3-Hydroxyhexanoyl-[acyl-carrier protein] => Water + trans-Hex-2-enoyl-[acyl-carrier protein]  (cytosol)

82. enoyl-[acyl-carrier-protein] reductase (NADH) (n-C6:0), EC 1.3.1.9
   proton + Nicotinamide adenine dinucleotide - reduced + trans-Hex-2-enoyl-[acyl-carrier protein] => Hexanoyl-ACP (n-C6:0ACP) + Nicotinamide adenine dinucleotide  (cytosol)
   Genes: Shigella_flexneri_5a_str_M90T__.RAST.CDS.2069

83. 3-oxoacyl-[acyl-carrier-protein] synthase (n-C8:0), EC 2.3.1.41
   proton + Hexanoyl-ACP (n-C6:0ACP) + Malonyl-[acyl-carrier protein] => 3-Oxooctanoyl-[acyl-carrier protein] + acyl carrier protein + Carbon dioxide  (cytosol)
   Genes: (Shigella_flexneri_5a_str_M90T__.RAST.CDS.2298 and Shigella_flexneri_5a_str_M90T__.RAST.CDS.2294) or Shigella_flexneri_5a_str_M90T__.RAST.CDS.819

84. 3-oxoacyl-[acyl-carrier-protein] reductase (n-C8:0), EC 1.1.1.100
   3-Oxooctanoyl-[acyl-carrier protein] + proton + Nicotinamide adenine dinucleotide phosphate - reduced <=> (R)-3-Hydroxyoctanoyl-[acyl-carrier protein] + Nicotinamide adenine dinucleotide phosphate  (cytosol)
   Genes: Shigella_flexneri_5a_str_M90T__.RAST.CDS.2296 or Shigella_flexneri_5a_str_M90T__.RAST.CDS.3721

85. 3-hydroxyacyl-[acyl-carrier-protein] dehydratase (n-C8:0), EC 4.2.1.59
   (R)-3-Hydroxyoctanoyl-[acyl-carrier protein] => Water + trans-Oct-2-enoyl-[acyl-carrier protein]  (cytosol)

86. enoyl-[acyl-carrier-protein] reductase (NADH) (n-C8:0), EC 1.3.1.9
   proton + Nicotinamide adenine dinucleotide - reduced + trans-Oct-2-enoyl-[acyl-carrier protein] => Nicotinamide adenine dinucleotide + Octanoyl-ACP (n-C8:0ACP)  (cytosol)
   Genes: Shigella_flexneri_5a_str_M90T__.RAST.CDS.2069

87. 6-methyl-heptanoyl-ACPmalonyl-[acyl-carrier-protein] C-acyltransferase (decarboxylating), EC 2.3.1.41
   6-methyl-heptanoyl-ACP + proton + Malonyl-[acyl-carrier protein] => 8-methyl-3-oxo-nonanoyl-ACP + acyl carrier protein + Carbon dioxide  (cytosol)
   Genes: Shigella_flexneri_5a_str_M90T__.RAST.CDS.2294 and Shigella_flexneri_5a_str_M90T__.RAST.CDS.2298

88. 8-methyl-3-oxo-nonanoyl-ACPNADP+ oxidoreductase, EC 1.1.1.100
   8-methyl-3-oxo-nonanoyl-ACP + proton + Nicotinamide adenine dinucleotide phosphate - reduced <=> 8-methyl-3-hydroxy-nonanoyl-ACP + Nicotinamide adenine dinucleotide phosphate  (cytosol)
   Genes: Shigella_flexneri_5a_str_M90T__.RAST.CDS.2296 or Shigella_flexneri_5a_str_M90T__.RAST.CDS.3721

89. 8-methyl-nonanoyl-ACPmalonyl-[acyl-carrier-protein] C-acyltransferase (decarboxylating), EC 2.3.1.41
   8-methyl-nonanoyl-ACP + proton + Malonyl-[acyl-carrier protein] => 10-methyl-3-oxo-undecanoyl-ACP + acyl carrier protein + Carbon dioxide  (cytosol)
   Genes: Shigella_flexneri_5a_str_M90T__.RAST.CDS.2298 and Shigella_flexneri_5a_str_M90T__.RAST.CDS.2294

90. 10-methyl-3-oxo-undecanoyl-ACPNADP+ oxidoreductase, EC 1.1.1.100
   10-methyl-3-oxo-undecanoyl-ACP + proton + Nicotinamide adenine dinucleotide phosphate - reduced <=> 10-methyl-3-hydroxy-undecanoyl-ACP + Nicotinamide adenine dinucleotide phosphate  (cytosol)
   Genes: Shigella_flexneri_5a_str_M90T__.RAST.CDS.3721 or Shigella_flexneri_5a_str_M90T__.RAST.CDS.2296

91. beta-ketoacyl-ACP synthase, EC 2.3.1.41
   Acetyl-ACP + proton + Malonyl-[acyl-carrier protein] => acyl carrier protein + Acetoacetyl-ACP + Carbon dioxide  (cytosol)
   Genes: (Shigella_flexneri_5a_str_M90T__.RAST.CDS.2294 and Shigella_flexneri_5a_str_M90T__.RAST.CDS.2298) or Shigella_flexneri_5a_str_M90T__.RAST.CDS.819

92. 3-oxoacyl-[acyl-carrier-protein] reductase (n-C4:0), EC 1.1.1.100
   Acetoacetyl-ACP + proton + Nicotinamide adenine dinucleotide phosphate - reduced <=> (3R)-3-Hydroxyacyl-[acyl-carrier protein] + Nicotinamide adenine dinucleotide phosphate  (cytosol)
   Genes: Shigella_flexneri_5a_str_M90T__.RAST.CDS.2296 or Shigella_flexneri_5a_str_M90T__.RAST.CDS.3721

93. 3-hydroxyacyl-[acyl-carrier-protein] dehydratase (n-C4:0), EC 4.2.1.59
   (3R)-3-Hydroxyacyl-[acyl-carrier protein] => But-2-enoyl-[acyl-carrier protein] + Water  (cytosol)

94. enoyl-[acyl-carrier-protein] reductase (NADH) (n-C4:0), EC 1.3.1.9
   But-2-enoyl-[acyl-carrier protein] + proton + Nicotinamide adenine dinucleotide - reduced => Butyryl-ACP (n-C4:0ACP) + Nicotinamide adenine dinucleotide  (cytosol)
   Genes: Shigella_flexneri_5a_str_M90T__.RAST.CDS.2069

95. 12-methyl-trans-tridec-2-enoyl-ACPNAD+ oxidoreductase (A-specific), EC 1.3.1.9
   12-methyl-trans-tridec-2-enoyl-ACP + proton + Nicotinamide adenine dinucleotide - reduced => 12-methyl-tridecanoyl-ACP + Nicotinamide adenine dinucleotide  (cytosol)
   Genes: Shigella_flexneri_5a_str_M90T__.RAST.CDS.2069

96. 14-methyl-trans-pentadec-2-enoyl-ACPNAD+ oxidoreductase (A-specific), EC 1.3.1.9
   14-methyl-trans-pentadec-2-enoyl-ACP + proton + Nicotinamide adenine dinucleotide - reduced => 14-methyl-pentadecanoyl-ACP + Nicotinamide adenine dinucleotide  (cytosol)
   Genes: Shigella_flexneri_5a_str_M90T__.RAST.CDS.2069

97. 4-methyl-trans-pent-2-enoyl-ACPNAD+ oxidoreductase (A-specific), EC 1.3.1.9
   4-methyl-trans-pent-2-enoyl-ACP + proton + Nicotinamide adenine dinucleotide - reduced => 4-methyl-pentanoyl-ACP + Nicotinamide adenine dinucleotide  (cytosol)
   Genes: Shigella_flexneri_5a_str_M90T__.RAST.CDS.2069

98. 6-methyl-trans-hept-2-enoyl-ACPNAD+ oxidoreductase (A-specific), EC 1.3.1.9
   6-methyl-trans-hept-2-enoyl-ACP + proton + Nicotinamide adenine dinucleotide - reduced => 6-methyl-heptanoyl-ACP + Nicotinamide adenine dinucleotide  (cytosol)
   Genes: Shigella_flexneri_5a_str_M90T__.RAST.CDS.2069

99. 8-methyl-trans-non-2-enoyl-ACPNAD+ oxidoreductase (A-specific), EC 1.3.1.9
   8-methyl-trans-non-2-enoyl-ACP + proton + Nicotinamide adenine dinucleotide - reduced => 8-methyl-nonanoyl-ACP + Nicotinamide adenine dinucleotide  (cytosol)
   Genes: Shigella_flexneri_5a_str_M90T__.RAST.CDS.2069

100. 3-hydroxyacyl-CoA dehydratase (3-hydroxyisobutyryl-CoA), EC 4.2.1.17
   2-Methylprop-2-enoyl-CoA + Water => (S)-3-Hydroxyisobutyryl-CoA  (cytosol)
   Genes: Shigella_flexneri_5a_str_M90T__.RAST.CDS.800 or Shigella_flexneri_5a_str_M90T__.RAST.CDS.4388

101. 2-Methylprop-2-enoyl-CoA (2-Methylbut-2-enoyl-CoA), EC 4.2.1.17
   2-methylcrotonoyl-CoA(4-) + Water <=> (2S,3S)-3-hydroxy-2-methylbutanoyl-CoA(4-)  (cytosol)
   Genes: Shigella_flexneri_5a_str_M90T__.RAST.CDS.4388 or Shigella_flexneri_5a_str_M90T__.RAST.CDS.800

102. 3-hydroxyacyl-CoA dehydrogenase (2-Methylacetoacetyl-CoA), EC 1.1.1.35
   (2S,3S)-3-hydroxy-2-methylbutanoyl-CoA(4-) + Nicotinamide adenine dinucleotide <=> 2-methylacetoacetyl-CoA(4-) + proton + Nicotinamide adenine dinucleotide - reduced  (cytosol)
   Genes: unknown gene and (Shigella_flexneri_5a_str_M90T__.RAST.CDS.4388 or Shigella_flexneri_5a_str_M90T__.RAST.CDS.800)

103. Fatty-Acid- Coenzyme A Ligase (Tetradecanoate), EC 6.2.1.3
   ATP + Coenzyme A + tetradecanoate (n-C14:0) => AMP + Diphosphate + Tetradecanoyl-CoA (n-C14:0CoA)  (cytosol)
   Genes: Shigella_flexneri_5a_str_M90T__.RAST.CDS.1927

104. C160 Fatty Acid Activation, EC 6.2.1.3
   ATP + Coenzyme A + Hexadecanoate (n-C16:0) => AMP + Palmitoyl-CoA (n-C16:0CoA) + Diphosphate  (cytosol)
   Genes: Shigella_flexneri_5a_str_M90T__.RAST.CDS.1927

105. Fatty-Acid- Coenzyme A Ligase (Hexadecenoate)
   ATP + Coenzyme A + Hexadecenoate (n-C16:1) <=> AMP + Hexadecenoyl-CoA (n-C16:1CoA) + Diphosphate  (cytosol)
   Genes: Shigella_flexneri_5a_str_M90T__.RAST.CDS.1927

106. C180 Fatty Acid Activation, EC 6.2.1.3
   ATP + Coenzyme A + octadecanoate (n-C18:0) => AMP + Diphosphate + Stearoyl-CoA (n-C18:0CoA)  (cytosol)
   Genes: Shigella_flexneri_5a_str_M90T__.RAST.CDS.1927

107. C181 Fatty Acid Activation, EC 6.2.1.3
   ATP + Coenzyme A + octadecenoate (n-C18:1) => AMP + Octadecenoyl-CoA (n-C18:1CoA) + Diphosphate  (cytosol)
   Genes: Shigella_flexneri_5a_str_M90T__.RAST.CDS.1927

108. fatty-acid--CoA ligase (ANTEISO15), EC 6.2.1.3
   ATP + Coenzyme A + Fatty acid (Anteiso-C15:0) <=> fa4coa,Anteiso-C15:0 CoA Anteisopentadecanoyl-CoA + AMP + Diphosphate  (cytosol)
   Genes: Shigella_flexneri_5a_str_M90T__.RAST.CDS.1927

109. fatty-acid--CoA ligase (ANTEISO17), EC 6.2.1.3
   ATP + Coenzyme A + Fatty acid (Anteiso-C17:0) <=> fa12coa,Anteiso-C17:0 CoA Anteisoheptadecanoyl-CoA + AMP + Diphosphate  (cytosol)
   Genes: Shigella_flexneri_5a_str_M90T__.RAST.CDS.1927

110. fatty-acid--CoA ligase (ISO14), EC 6.2.1.3
   ATP + Coenzyme A + Fatty acid (Iso-C14:0) <=> AMP + fa1coa,Iso-C14:0 CoA Isotetradecanoyl-CoA + Diphosphate  (cytosol)
   Genes: Shigella_flexneri_5a_str_M90T__.RAST.CDS.1927

111. fatty-acid--CoA ligase (ISO15), EC 6.2.1.3
   ATP + Coenzyme A + Fatty acid (Iso-C15:0) <=> AMP + fa3coa,Iso-C15:0 CoA Isopentadecanoyl-CoA + Diphosphate  (cytosol)
   Genes: Shigella_flexneri_5a_str_M90T__.RAST.CDS.1927

112. fatty-acid--CoA ligase (ISO16), EC 6.2.1.3
   ATP + Coenzyme A + Fatty acid (iso-C16:0) <=> AMP + fa6coa,Iso-C16:0 CoA Isohexadecanoyl-CoA + Diphosphate  (cytosol)
   Genes: Shigella_flexneri_5a_str_M90T__.RAST.CDS.1927

113. fatty-acid--CoA ligase (ISO17), EC 6.2.1.3
   ATP + Coenzyme A + Fatty acid (Iso-C17:0) <=> AMP + fa11coa, Iso-C17:0 CoA Isoheptadecanoyl-CoA + Diphosphate  (cytosol)
   Genes: Shigella_flexneri_5a_str_M90T__.RAST.CDS.1927

114. 3-hydroxyacyl-CoA dehydrogenase (acetoacetyl-CoA), EC 1.1.1.35
   Acetoacetyl-CoA + proton + Nicotinamide adenine dinucleotide - reduced <=> (S)-3-hydroxybutanoyl-CoA(4-) + Nicotinamide adenine dinucleotide  (cytosol)
   Genes: unknown gene and (Shigella_flexneri_5a_str_M90T__.RAST.CDS.4388 or Shigella_flexneri_5a_str_M90T__.RAST.CDS.800)

115. 3-hydroxyacyl-CoA dehydratase (3-hydroxybutanoyl-CoA), EC 4.2.1.17
   (S)-3-hydroxybutanoyl-CoA(4-) <=> crotonoyl-CoA(4-) + Water  (cytosol)
   Genes: Shigella_flexneri_5a_str_M90T__.RAST.CDS.800 or Shigella_flexneri_5a_str_M90T__.RAST.CDS.4388

116. 3-hydroxyacyl-CoA dehydrogenase (3-oxohexanoyl-CoA), EC 1.1.1.35
   3-Oxohexanoyl-CoA + proton + Nicotinamide adenine dinucleotide - reduced <=> (S)-3-Hydroxyhexanoyl-CoA + Nicotinamide adenine dinucleotide  (cytosol)
   Genes: (Shigella_flexneri_5a_str_M90T__.RAST.CDS.800 or Shigella_flexneri_5a_str_M90T__.RAST.CDS.4388) and unknown gene

117. 3-hydroxyacyl-CoA dehydrogenase (3-oxooctanoyl-CoA), EC 1.1.1.35
   3-Oxooctanoyl-CoA + proton + Nicotinamide adenine dinucleotide - reduced <=> (S)-3-Hydroxyoctanoyl-CoA + Nicotinamide adenine dinucleotide  (cytosol)
   Genes: (Shigella_flexneri_5a_str_M90T__.RAST.CDS.800 or Shigella_flexneri_5a_str_M90T__.RAST.CDS.4388) and unknown gene

118. 3-hydroxyacyl-CoA dehydratase (3-hydroxyoctanoyl-CoA), EC 4.2.1.17
   (S)-3-Hydroxyoctanoyl-CoA <=> Water + trans-Oct-2-enoyl-CoA  (cytosol)
   Genes: Shigella_flexneri_5a_str_M90T__.RAST.CDS.800 or Shigella_flexneri_5a_str_M90T__.RAST.CDS.4388

119. 3-hydroxyacyl-CoA dehydrogenase (3-oxodecanoyl-CoA), EC 1.1.1.35
   3-Oxodecanoyl-CoA + proton + Nicotinamide adenine dinucleotide - reduced <=> (S)-3-Hydroxydecanoyl-CoA + Nicotinamide adenine dinucleotide  (cytosol)
   Genes: (Shigella_flexneri_5a_str_M90T__.RAST.CDS.800 or Shigella_flexneri_5a_str_M90T__.RAST.CDS.4388) and unknown gene

120. 3-hydroxyacyl-CoA dehydratase (3-hydroxydecanoyl-CoA), EC 4.2.1.17
   (S)-3-Hydroxydecanoyl-CoA <=> trans-Dec-2-enoyl-CoA + Water  (cytosol)
   Genes: Shigella_flexneri_5a_str_M90T__.RAST.CDS.4388 or Shigella_flexneri_5a_str_M90T__.RAST.CDS.800

121. 3-hydroxyacyl-CoA dehydrogenase (3-oxododecanoyl-CoA), EC 1.1.1.35
   3-Oxododecanoyl-CoA + proton + Nicotinamide adenine dinucleotide - reduced <=> (S)-3-Hydroxydodecanoyl-CoA + Nicotinamide adenine dinucleotide  (cytosol)
   Genes: unknown gene and (Shigella_flexneri_5a_str_M90T__.RAST.CDS.800 or Shigella_flexneri_5a_str_M90T__.RAST.CDS.4388)

122. 3-hydroxyacyl-CoA dehydratase (3-hydroxydodecanoyl-CoA), EC 4.2.1.17
   (S)-3-Hydroxydodecanoyl-CoA <=> trans-Dodec-2-enoyl-CoA + Water  (cytosol)
   Genes: Shigella_flexneri_5a_str_M90T__.RAST.CDS.4388 or Shigella_flexneri_5a_str_M90T__.RAST.CDS.800

123. 3-hydroxyacyl-CoA dehydrogenase (3-oxotetradecanoyl-CoA), EC 1.1.1.35
   3-Oxotetradecanoyl-CoA + proton + Nicotinamide adenine dinucleotide - reduced <=> (S)-3-Hydroxytetradecanoyl-CoA + Nicotinamide adenine dinucleotide  (cytosol)
   Genes: (Shigella_flexneri_5a_str_M90T__.RAST.CDS.4388 or Shigella_flexneri_5a_str_M90T__.RAST.CDS.800) and unknown gene

124. 3-hydroxyacyl-CoA dehydratase (3-hydroxytetradecanoyl-CoA), EC 4.2.1.17
   (S)-3-Hydroxytetradecanoyl-CoA <=> Water + trans-Tetradec-2-enoyl-CoA  (cytosol)
   Genes: Shigella_flexneri_5a_str_M90T__.RAST.CDS.800 or Shigella_flexneri_5a_str_M90T__.RAST.CDS.4388

125. 3-hydroxyacyl-CoA dehydrogenase (3-oxohexadecanoyl-CoA), EC 1.1.1.35
   3-oxopalmitoyl-CoA(4-) + proton + Nicotinamide adenine dinucleotide - reduced <=> (S)-3-Hydroxyhexadecanoyl-CoA + Nicotinamide adenine dinucleotide  (cytosol)
   Genes: unknown gene and (Shigella_flexneri_5a_str_M90T__.RAST.CDS.4388 or Shigella_flexneri_5a_str_M90T__.RAST.CDS.800)

126. 3-hydroxyacyl-CoA dehydratase (3-hydroxyhexadecanoyl-CoA), EC 4.2.1.17
   (S)-3-Hydroxyhexadecanoyl-CoA <=> Water + trans-Hexadec-2-enoyl-CoA  (cytosol)
   Genes: Shigella_flexneri_5a_str_M90T__.RAST.CDS.800 or Shigella_flexneri_5a_str_M90T__.RAST.CDS.4388

127. 3-hydroxyadipyl-CoA dehydrogenase (NADH), EC 1.1.1.35
   (3S)-3-Hydroxyadipyl-CoA + Nicotinamide adenine dinucleotide => proton + Nicotinamide adenine dinucleotide - reduced + 3-Oxoadipyl-CoA  (cytosol)
   Genes: (Shigella_flexneri_5a_str_M90T__.RAST.CDS.800 or Shigella_flexneri_5a_str_M90T__.RAST.CDS.4388) and unknown gene